Organism: Caballeronia insecticola. Proteins placed by automatic annotation (unreviewed entries).

Member: anhydro-N-acetylmuramic acid kinase (EC 2.7.1.170). Genes: anmK (BRPE64_ACDS03320, R4WT48)
  1,6-anhydro-N-acetyl-beta-muramate + ATP + H2O = N-acetyl-D-muramate 6-phosphate + ADP + H(+) [RHEA:24952]

Pathway: 1,6-anhydro-N-acetylmuramate degradation (amino-sugar metabolism) in Caballeronia insecticola.
